Organism: Candidatus Sodalis pierantonii str. SOPE. Proteins placed by automatic annotation (unreviewed entries).

Sub-pathway: L-tryptophan from chorismate
Step 5 of 5: tryptophan synthase (EC 4.2.1.20). Genes: trpA (SOPEG_2521, W0HK88)
  (1S,2R)-1-C-(indol-3-yl)glycerol 3-phosphate + L-serine = D-glyceraldehyde 3-phosphate + L-tryptophan + H2O [RHEA:10532]

Pathway: L-tryptophan biosynthesis (amino-acid biosynthesis) in Candidatus Sodalis pierantonii str. SOPE.
